G1 phase

Organism: Fragaria vesca
Source: Plant Reactome R-FVE-9640760

Inferred computationally, by protein orthology, from the curated rice pathway; names of forms and residue numbers follow that pathway's proteins.

Parent pathway: Mitosis

Steps (the source gives no order; links and order are inferred where one step's product is used by another):

1. Activation of CDK-activating kinase
mrna09428.1-v1.0-hybrid + mrna22511.1-v1.0-hybrid -> CAK:CycH-1
Compartment: nucleoplasm
Where:
  CAK:CycH-1 = complex of mrna09428.1-v1.0-hybrid, mrna22511.1-v1.0-hybrid
Next: step 2

2. Formation of active Phospho-CDKA:CycD complex
CDKA:CycD + ATP -> Phospho-CDKA:CycD + ADP
Compartment: nucleoplasm
Catalyst: CAK:CycH-1, cyclin-dependent protein serine/threonine kinase activity (EC 2.7.11.22)
Where:
  CDKA:CycD = complex of Ghost homologue of CDKA, CycD
  CycD = any of mrna00696.1-v1.0-hybrid, Homologues of CycD3-2
  Homologues of CycD3-2 = any of mrna23840.1-v1.0-hybrid, mrna00189.1-v1.0-hybrid, mrna26368.1-v1.0-hybrid
  Phospho-CDKA:CycD = complex of CycD, Ghost homologue of Phospho-CDKA

3. Inactivation of CDKA:CycD complex by binding of CDK inhibitors
KRP + CDKA:CycD -> CDKA:CycD:KRP
Compartment: nucleoplasm
Where:
  KRP = any of Homologues of KRP1, Homologues of KRP4
  Homologues of KRP1 = any of mrna28605.1-v1.0-hybrid, mrna24056.1-v1.0-hybrid
  Homologues of KRP4 = any of mrna29930.1-v1.0-hybrid, mrna17638.1-v1.0-hybrid
  CDKA:CycD:KRP = complex of KRP, CDKA:CycD

Participating genes (10): mrna00189.1-v1.0-hybrid, mrna00696.1-v1.0-hybrid, mrna09428.1-v1.0-hybrid, mrna17638.1-v1.0-hybrid, mrna22511.1-v1.0-hybrid, mrna23840.1-v1.0-hybrid, mrna24056.1-v1.0-hybrid, mrna26368.1-v1.0-hybrid, mrna28605.1-v1.0-hybrid, mrna29930.1-v1.0-hybrid